Organism: Paenirhodobacter ferrireducens. Proteins placed by automatic annotation (unreviewed entries).

Sub-pathway: alpha-ribazole from 5,6-dimethylbenzimidazole
Step 1 of 2: nicotinate-nucleotide--dimethylbenzimidazole phosphoribosyltransferase (EC 2.4.2.21). Genes: cobT (EOW65_04590, A0A443LQK0)
  5,6-dimethylbenzimidazole + nicotinate beta-D-ribonucleotide = alpha-ribazole 5'-phosphate + nicotinate + H(+) [RHEA:11196]

Pathway: alpha-ribazole biosynthesis (nucleoside biosynthesis) in Paenirhodobacter ferrireducens.
